A KEGG organism pathway
Organism: Cedecea davisae (Prokaryotes > Bacteria > Enterobacteria > Cedecea)
Genes are placed on KEGG's reference pathway by orthology. The organism may not use every step.
Only part of this genome's gene assignments is listed here.

Reactions
* Daidzin => Daidzein. Daidzin + H2O <=> Daidzein + beta-D-Glucose (R13051, EC 3.2.1.21). Catalysed by beta-glucosidase: bglX (ACG1VR_16405).
* Genistin => Genistein. Genistin + H2O <=> Genistein + beta-D-Glucose (R13052, EC 3.2.1.21). Catalysed by beta-glucosidase: bglX.
* Isoquercitrin => Quercetin. Isoquercitrin + H2O <=> Quercetin + beta-D-Glucose (R13065, EC 3.2.1.21). Catalysed by beta-glucosidase: bglX.
* Naringenin 7-O-beta-D-glucoside => Naringenin. Naringenin 7-O-beta-D-glucoside + H2O <=> Naringenin + beta-D-Glucose (R13081, EC 3.2.1.21). Catalysed by beta-glucosidase: bglX.

This pathway is Degradation of flavonoids - Cedecea davisae.
KEGG pathway cdav00946
Class: Metabolism > Biosynthesis of other secondary metabolites
